AGORA2 Cutibacterium acnes HL037PA2: Vitamin B2 metabolism
Organism: Cutibacterium acnes HL037PA2
12 reactions and 9 genes.

reaction | equation | compartment | EC | gene rule | PMID
DB4PS: 3,4-Dihydroxy-2-butanone-4-phosphate synthase | D-ribulose 5-phosphate(2-) => 3,4-dihydroxy-2-butanone 4-phosphate + Formate + H+ | cytosol | 4.1.99.12 | 765123.3.1808_6.peg | -
RBFSa: riboflavin synthase | 4-(1-D-Ribitylamino)-5-aminouracil + 3,4-dihydroxy-2-butanone 4-phosphate => 6,7-Dimethyl-8-(1-D-ribityl)lumazine + 2 H2O + phosphate | cytosol | 2.5.1.9 | 765123.3.1809_9.peg | -
RBFSb: riboflavin synthase | 2 6,7-Dimethyl-8-(1-D-ribityl)lumazine => 4-(1-D-Ribitylamino)-5-aminouracil + Riboflavin | cytosol | 2.5.1.9 | 765123.3.1807_10.peg | -
RBFK: Riboflavin Kinase | ATP + Riboflavin => ADP + FMN + H+ | cytosol | 2.7.1.26 | 765123.3.1141_17_19.peg | -
FMNAT: FMN Adenylyltransferase | ATP + FMN + H+ => FAD + Diphosphate | cytosol | 2.7.7.2 | 765123.3.1141_17_19.peg | -
DHPPDA2: diaminohydroxyphosphoribosylaminopryrimidine deaminase (25drapp) | 2,5-Diamino-6-(ribosylamino)-4-(3H)-pyrimidinone 5-phosphate + H2O + H+ => 5-Amino-6-(5-phosphoribosylamino)uracil + Ammonium | cytosol | 3.5.4.26 | 765123.3.1806_2_5.peg | -
APRAUR: 5-amino-6-(5-phosphoribosylamino)uracil reductase | 5-Amino-6-(5-phosphoribosylamino)uracil + H+ + NADPH => 5-Amino-6-(5-phosphoribitylamino)uracil + NADP+ | cytosol | 1.1.1.193 | 765123.3.1806_2_5.peg | -
FERO: Ferroxidase | 4 Fe2+ + 4 H+ + O2 => 4 Fe3+ + 2 H2O | cytosol | 1.16.3.1 | HMPREF9621_RS06475 | -
GTPCII: GTP cyclohydrolase II | GTP + 3 H2O => 2,5-Diamino-6-hydroxy-4-(5-phosphoribosylamino)-pyrimidine + Formate + 2 H+ + Diphosphate | cytosol | 3.5.4.25 | 765123.3.1808_6.peg | -
DHPPDA: diaminohydroxyphosphoribosylaminopyrimidine deaminase | 2,5-Diamino-6-hydroxy-4-(5-phosphoribosylamino)-pyrimidine + H2O + H+ => 5-Amino-6-(5-phosphoribosylamino)uracil + Ammonium | cytosol | 3.5.4.26 | HMPREF9621_RS08320 and HMPREF9621_RS08320 | -
GTPDPK: GTP diphosphokinase | ATP + GTP => AMP + Guanosine 3-diphosphate 5-triphosphate + H+ | cytosol | 2.7.6.5 | HMPREF9621_RS01410 | -
NTD5_a: 5-Nucleotidase (dTMP) | H2O + NMN => phosphate + N-Ribosylnicotinamide | cytosol | 3.1.3.35, 3.1.3.5, 3.1.3.89 | HMPREF9621_RS13290 | -